Pentose phosphate pathway in Jannaschia donghaensis

Class: Carbohydrate degradation. Proteins placed by automatic annotation (unreviewed entries).

Sub-pathway: D-ribose 5-phosphate from D-ribulose 5-phosphate (non-oxidative stage)
Step 1 of 1: ribose-5-phosphate isomerase (EC 5.3.1.6). Genes: rpiA (JDO7802_00444, A0A0M6YDL4)
  aldehydo-D-ribose 5-phosphate = D-ribulose 5-phosphate [RHEA:14657]

Sub-pathway: D-glyceraldehyde 3-phosphate and beta-D-fructose 6-phosphate from D-ribose 5-phosphate and D-xylulose 5-phosphate (non-oxidative stage)
Step 2 of 3: transaldolase (EC 2.2.1.2). Genes: tal (JDO7802_00174, A0A0M6YCT7)
  D-sedoheptulose 7-phosphate + D-glyceraldehyde 3-phosphate = D-erythrose 4-phosphate + beta-D-fructose 6-phosphate [RHEA:17053]

Sub-pathway: D-ribulose 5-phosphate from D-glucose 6-phosphate (oxidative stage)
Step 1 of 3: glucose-6-phosphate dehydrogenase (NADP(+)) (EC 1.1.1.49); glucose-6-phosphate dehydrogenase [NAD(P)(+)] (EC 1.1.1.363). Genes: zwf (JDO7802_03024, A0A0M6YM25)
  D-glucose 6-phosphate + NADP(+) = 6-phospho-D-glucono-1,5-lactone + NADPH + H(+) [RHEA:15841]
Step 2 of 3: 6-phosphogluconolactonase (EC 3.1.1.31). Genes: pgl (JDO7802_03023, A0A0M6YMB9)
  6-phospho-D-glucono-1,5-lactone + H2O = 6-phospho-D-gluconate + H(+) [RHEA:12556]
Step 3 of 3: phosphogluconate dehydrogenase (NADP(+)-dependent, decarboxylating) (EC 1.1.1.44). Genes: gndA (JDO7802_01840, A0A0M6YJY3)
  6-phospho-D-gluconate + NADP(+) = D-ribulose 5-phosphate + CO2 + NADPH [RHEA:10116]
